Valine, leucine and isoleucine degradation in Pseudopelagicola gijangensis DSM 100564
Subsystem of EMBL GEMs Pseudopelagicola gijangensis DSM 100564, a genome-scale metabolic model of Pseudopelagicola gijangensis DSM 100564. It holds 3 reactions and 2 genes.
The model file names no subsystems; reactions are grouped by the subsystem or pathway that their identifiers have in BiGG, VMH, KEGG or MetaCyc, so a group may be only a fragment of its pathway.

reaction | equation | compartment | EC | gene rule | PMID
ECOAH9ir: 2 Methylprop 2 enoyl CoA  2 Methylbut 2 enoyl CoA | H2O + Trans-2-Methylbut-2-enoyl-CoA <=> (S)-3-Hydroxy-2-methylbutyryl-CoA | cytosol | 4.2.1.17 | WP_073255767.1 | -
HACD9: 3 hydroxyacyl CoA dehydrogenase  2 Methylacetoacetyl CoA | NAD+ + (S)-3-Hydroxy-2-methylbutyryl-CoA <=> H+ + NADH + 2-Methyl-3-acetoacetyl-CoA | cytosol | 1.1.1.35 | - | -
MACCOAT: 2-Methylacetyl-CoA thiolase | CoA + 2-Methyl-3-acetoacetyl-CoA => Acetyl-CoA + Propanoyl-CoA | cytosol | 2.3.1.9 | WP_073250011.1 | -

Genes: WP_073255767.1, WP_073250011.1